A KEGG organism pathway
Organism: Demequina capsici (Prokaryotes > Bacteria > Actinomycetota > Demequina)
Projected from a reference pathway through KEGG orthologs, so not all of it need apply to this organism.

[Reaction sequence 1]
1. L-Glutamyl-tRNA(Glu) => (S)-4-Amino-5-oxopentanoate. L-Glutamyl-tRNA(Glu) + NADPH + H+ <=> (S)-4-Amino-5-oxopentanoate + tRNA(Glu) + NADP+ (R04109, EC 1.2.1.70). Catalysed by glutamyl-tRNA reductase: RN607_02960.
2. (S)-4-Amino-5-oxopentanoate => 5-Aminolevulinate. 5-Aminolevulinate <=> (S)-4-Amino-5-oxopentanoate (R02272, EC 5.4.3.8). Catalysed by glutamate-1-semialdehyde 2,1-aminomutase: RN607_03610, RN607_04770, RN607_06905.
3. 5-Aminolevulinate => Porphobilinogen. 2 5-Aminolevulinate <=> Porphobilinogen + 2 H2O (R00036, EC 4.2.1.24). Catalysed by porphobilinogen synthase: hemB (RN607_04765).
4. Porphobilinogen => Hydroxymethylbilane. 4 Porphobilinogen + H2O <=> Hydroxymethylbilane + 4 Ammonia (R00084, EC 2.5.1.61). Catalysed by hydroxymethylbilane synthase: hemC (RN607_04755).
5. Hydroxymethylbilane => Uroporphyrinogen III. Hydroxymethylbilane <=> Uroporphyrinogen III + H2O (R03165, EC 4.2.1.75). Catalysed by uroporphyrinogen-III synthase: RN607_04805.
6. Uroporphyrinogen III => Precorrin 2. 2 S-Adenosyl-L-methionine + Uroporphyrinogen III <=> 2 S-Adenosyl-L-homocysteine + Precorrin 2 (R03194, EC 2.1.1.107). Catalysed by uroporphyrin-III C-methyltransferase / precorrin-2 dehydrogenase / sirohydrochlorin ferrochelatase: cobA (RN607_04800).
7. Precorrin 2 => Sirohydrochlorin. Precorrin 2 + NAD+ <=> Sirohydrochlorin + NADH + H+ (R03947, EC 1.3.1.76). Catalysed by uroporphyrin-III C-methyltransferase / precorrin-2 dehydrogenase / sirohydrochlorin ferrochelatase: cobA.
8. Sirohydrochlorin => Siroheme. Siroheme + 2 H+ <=> Fe2+ + Sirohydrochlorin (R02864, EC 4.99.1.4). Catalysed by uroporphyrin-III C-methyltransferase / precorrin-2 dehydrogenase / sirohydrochlorin ferrochelatase: cobA.

[Reaction sequence 2 (genes listed for only part of it)]
1. L-Glutamate => L-Glutamyl-tRNA(Glu). tRNA(Glu) + L-Glutamate + ATP <=> L-Glutamyl-tRNA(Glu) + Diphosphate + AMP (R05578, EC 6.1.1.17). Catalysed by glutamyl-tRNA synthetase: gltX (RN607_04325).
2. L-Glutamyl-tRNA(Glu) => (S)-4-Amino-5-oxopentanoate. Reaction R04109 (RN607_02960), as in step 1 of reaction sequence 1.
3. (S)-4-Amino-5-oxopentanoate => 5-Aminolevulinate. Reaction R02272 (RN607_03610, RN607_04770, RN607_06905), as in step 2 of reaction sequence 1.
4. 5-Aminolevulinate => Porphobilinogen. Reaction R00036 (hemB), as in step 3 of reaction sequence 1.
5. Porphobilinogen => Hydroxymethylbilane. Reaction R00084 (hemC), as in step 4 of reaction sequence 1.
6. Hydroxymethylbilane => Uroporphyrinogen III. Reaction R03165 (RN607_04805), as in step 5 of reaction sequence 1.
7. Uroporphyrinogen III => Coproporphyrinogen III. Uroporphyrinogen III <=> Coproporphyrinogen III + 4 CO2 (R03197, EC 4.1.1.37). Catalysed by uroporphyrinogen decarboxylase: hemE (RN607_02965).
8. Coproporphyrinogen III => Protoporphyrinogen IX. Reaction R03220 or R06895. No gene is listed for this step.
9. Protoporphyrinogen IX => Protoporphyrin. Protoporphyrinogen IX + 3 Oxygen <=> Protoporphyrin + 3 Hydrogen peroxide (R03222, EC 1.3.3.4). Catalysed by protoporphyrinogen/coproporphyrinogen III oxidase: RN607_02970. Alternatively: Protoporphyrinogen IX + 3 Quinone <=> Protoporphyrin + 3 Hydroquinone (R09489, EC 1.3.5.3). Catalysed by menaquinone-dependent protoporphyrinogen oxidase: RN607_06825.
10. Protoporphyrin => Heme. Protoporphyrin + Fe2+ <=> Heme + 2 H+ (R00310, EC 4.98.1.1). Catalysed by protoporphyrin/coproporphyrin ferrochelatase: RN607_02980.

[Reaction sequence 3 (genes listed for only part of it)]
1. L-Glutamyl-tRNA(Glu) => (S)-4-Amino-5-oxopentanoate. Reaction R04109 (RN607_02960), as in step 1 of reaction sequence 1.
2. (S)-4-Amino-5-oxopentanoate => 5-Aminolevulinate. Reaction R02272 (RN607_03610, RN607_04770, RN607_06905), as in step 2 of reaction sequence 1.
3. 5-Aminolevulinate => Porphobilinogen. Reaction R00036 (hemB), as in step 3 of reaction sequence 1.
4. Porphobilinogen => Hydroxymethylbilane. Reaction R00084 (hemC), as in step 4 of reaction sequence 1.
5. Hydroxymethylbilane => Uroporphyrinogen III. Reaction R03165 (RN607_04805), as in step 5 of reaction sequence 1.
6. Uroporphyrinogen III => Coproporphyrinogen III. Reaction R03197 (hemE), as in step 7 of reaction sequence 2.
7. Coproporphyrinogen III => Coproporphyrin III. Coproporphyrinogen III + 3 Oxygen <=> Coproporphyrin III + 3 Hydrogen peroxide (R04178, EC 1.3.3.15). Catalysed by protoporphyrinogen/coproporphyrinogen III oxidase: RN607_02970.
8. Coproporphyrin III => Fe-coproporphyrin III. Fe-coproporphyrin III + 2 H+ <=> Coproporphyrin III + Fe2+ (R11329, EC 4.99.1.9). Catalysed by protoporphyrin/coproporphyrin ferrochelatase: RN607_02980.
9. Fe-coproporphyrin III => Heme. Reaction R11522. No gene is listed for this step.

[Further reactions]
- N1-(5-Phospho-alpha-D-ribosyl)-5,6-dimethylbenzimidazole => alpha-Ribazole. N1-(5-Phospho-alpha-D-ribosyl)-5,6-dimethylbenzimidazole + H2O <=> alpha-Ribazole + Orthophosphate (R04594, EC 3.1.3.73). Catalysed by ribonuclease H / adenosylcobalamin/alpha-ribazole phosphatase: RN607_05405.
- Uroporphyrinogen I => Coproporphyrinogen I. Uroporphyrinogen I <=> Coproporphyrinogen I + 4 CO2 (R04972, EC 4.1.1.37). Catalysed by uroporphyrinogen decarboxylase: hemE.
- Heme => Heme O. Heme + H2O + trans,trans-Farnesyl diphosphate <=> Heme O + Diphosphate (R07411, EC 2.5.1.141). Catalysed by heme o synthase: RN607_07370.
- Heme O => Heme A. Heme O + H2O + 2 Acceptor <=> Heme A + 2 Reduced acceptor (R07412, EC 1.17.99.9). Catalysed by heme a synthase: RN607_07880.

This pathway is Porphyrin metabolism - Demequina capsici.
KEGG pathway dcp00860
Class: Metabolism > Metabolism of cofactors and vitamins

[Modules complete in this genome]
- Siroheme biosynthesis, glutamyl-tRNA => siroheme (M00846)
